Organism: Mus musculus (translated from human by orthology)

Regulation collected from pathway and interaction resources:
- Epha4 (Ephrin type-A receptor 4) activates [this gene product] [HPRD, PhosphoPoint, SPIKE, SignaLink3, Wang; PMID 12775584, 16189514, 23331499]
- Ephb2 (Ephrin type-B receptor 2) inhibits [this gene product] [SIGNOR, Sparser, iPTMnet; PMID 21029865, 30682817]
- Phosphorylation at Ser107 by Prkce [PhosphoSite]
- Phosphorylation at Ser109 by Prkce [PhosphoSite]
- Phosphorylation at Tyr361 by Ephb2 [SIGNOR, Sparser; PMID 21029865, 30682817]
- Binding partners, no direction known: Cep55 [HINT, HuRI, IntAct; PMID 26871637, 25416956, 32296183]; Mob4 [HPRD, SPIKE; PMID 16189514]

Target: Arhgef15
Identifier: Q5FWH6
Protein name: Rho guanine nucleotide exchange factor 15